XMP biosynthesis via salvage pathway in Periweissella cryptocerci

Class: Purine metabolism. Proteins placed by automatic annotation (unreviewed entries).

Sub-pathway: XMP from xanthine
Step 1 of 1: xanthine phosphoribosyltransferase (EC 2.4.2.22). Genes: xpt (EQG49_05440, A0A4P6YTC7)
  XMP + diphosphate = xanthine + 5-phospho-alpha-D-ribose 1-diphosphate [RHEA:10800]
